# Pentose and glucuronate interconversions - Azospirillum thiophilum
KEGG pathway ati00040
Organism: Azospirillum thiophilum (Prokaryotes > Bacteria > Alphaproteobacteria > Azospirillum)
Genes are placed on KEGG's reference pathway by orthology. The organism may not use every step.
Class: Metabolism > Carbohydrate metabolism

Glucuronate degradation, glucuronate => pyruvate + glyceraldehyde-3P (module M00061, complete in this genome):
(1) D-Glucuronate <=> D-Fructuronate (R01482, EC 5.3.1.12). Catalysed by glucuronate isomerase: AL072_24855.
(2) D-Fructuronate <=> D-Mannonate. D-Mannonate + NAD+ <=> D-Fructuronate + NADH + H+ (R02454, EC 1.1.1.57). Catalysed by fructuronate reductase: AL072_18195, AL072_28955.
(3) D-Mannonate <=> 2-Dehydro-3-deoxy-D-gluconate. D-Mannonate <=> 2-Dehydro-3-deoxy-D-gluconate + H2O (R05606, EC 4.2.1.8). Catalysed by mannonate dehydratase: AL072_18200, AL072_28930.
(4) 2-Dehydro-3-deoxy-D-gluconate <=> 2-Dehydro-3-deoxy-6-phospho-D-gluconate. ATP + 2-Dehydro-3-deoxy-D-gluconate <=> ADP + 2-Dehydro-3-deoxy-6-phospho-D-gluconate (R01541, EC 2.7.1.45). Catalysed by 2-dehydro-3-deoxygluconokinase: AL072_24840.
(5) 2-Dehydro-3-deoxy-6-phospho-D-gluconate <=> Pyruvate + D-Glyceraldehyde 3-phosphate. 2-Dehydro-3-deoxy-6-phospho-D-gluconate <=> D-Glyceraldehyde 3-phosphate + Pyruvate (R05605, EC 4.1.2.14). Catalysed by 2-dehydro-3-deoxyphosphogluconate aldolase / (4S)-4-hydroxy-2-oxoglutarate aldolase: AL072_28870.

Further reactions:
* UDP-glucose <=> UDP-glucuronate. UDP-glucose + H2O + 2 NAD+ <=> UDP-glucuronate + 2 NADH + 2 H+ (R00286, EC 1.1.1.22). Catalysed by UDPglucose 6-dehydrogenase: AL072_23695, AL072_32425.
* D-Xylulose <=> D-Xylulose 5-phosphate. ATP + D-Xylulose <=> ADP + D-Xylulose 5-phosphate (R01639, EC 2.7.1.17). Catalysed by xylulokinase: AL072_26325.
* D-Glucose 1-phosphate => UDP-glucose. UTP + D-Glucose 1-phosphate <=> Diphosphate + UDP-glucose (R00289, EC 2.7.7.9). Catalysed by UTP--glucose-1-phosphate uridylyltransferase: AL072_23690.
* D-Galacturonate <=> D-Tagaturonate (R01983, EC 5.3.1.12). Catalysed by glucuronate isomerase: AL072_24855.
* D-Tagaturonate => D-Altronate. D-Altronate + NAD+ <=> D-Tagaturonate + NADH + H+ (R02555, EC 1.1.1.58). Catalysed by tagaturonate reductase: AL072_16645.
* L-Gulonate <=> D-Fructuronate. L-Gulonate + NAD+ <=> D-Fructuronate + NADH + H+ (R10848, EC 1.1.1.380). Catalysed by L-gulonate 5-dehydrogenase: AL072_28950.
* D-Xylonolactone <=> D-Xylonate. D-Xylonolactone + H2O <=> D-Xylonate (R02427, EC 3.1.1.110). Catalysed by xylono-1,5-lactonase: AL072_30995.
* D-Xylonate <=> 2-Dehydro-3-deoxy-D-xylonate. D-Xylonate <=> 2-Dehydro-3-deoxy-D-xylonate + H2O (R02429, EC 4.2.1.82). Catalysed by xylonate dehydratase: AL072_30965.
* 2,5-Dioxopentanoate => 2-Oxoglutarate. 2,5-Dioxopentanoate + NADP+ + H2O <=> 2-Oxoglutarate + NADPH + H+ (R00264, EC 1.2.1.26). Catalysed by 2,5-dioxopentanoate dehydrogenase: AL072_31005.
* 2,5-Dioxopentanoate => 2-Oxoglutarate. 2,5-Dioxopentanoate + NAD+ + H2O <=> 2-Oxoglutarate + NADH + H+ (R11768, EC 1.2.1.-). Catalysed by alpha-ketoglutaric semialdehyde dehydrogenase: AL072_22065.
* D-Xylose <=> D-Xylulose (R01432, EC 5.3.1.5). Catalysed by xylose isomerase: AL072_26320.
* 5-Dehydro-4-deoxy-D-glucuronate <=> (4S)-4,6-Dihydroxy-2,5-dioxohexanoate (R04383, EC 5.3.1.17). Catalysed by 4-deoxy-L-threo-5-hexosulose-uronate ketol-isomerase: AL072_16555, AL072_24875.
* 4-Deoxy-L-threo-hex-4-enopyranuronate <=> 5-Dehydro-4-deoxy-D-glucuronate (R13196, EC 4.2.99.25). Catalysed by unsaturated pyranuronate lyase: AL072_24865.
* 2-Dehydro-3-deoxy-D-gluconate <=> (4S)-4,6-Dihydroxy-2,5-dioxohexanoate. 2-Dehydro-3-deoxy-D-gluconate + NAD+ <=> (4S)-4,6-Dihydroxy-2,5-dioxohexanoate + NADH + H+ (R01542, EC 1.1.1.127). Catalysed by 2-dehydro-3-deoxy-D-gluconate 5-dehydrogenase: AL072_16560, AL072_24870.
* D-Ribulose 5-phosphate <=> D-Xylulose 5-phosphate (R01529, EC 5.1.3.1). Catalysed by ribulose-phosphate 3-epimerase: AL072_12295.
* D-Ribulose <=> D-Ribulose 5-phosphate. ATP + D-Ribulose <=> ADP + D-Ribulose 5-phosphate (R01526, EC 2.7.1.47). Catalysed by D-ribulokinase: AL072_27110.
* D-Ribulose 1-phosphate <=> Glycerone phosphate + Glycolaldehyde (R12696, EC 4.1.2.17). Catalysed by L-fuculose-phosphate aldolase: AL072_00665.

Compounds on the reference map, across all species:
Pyruvate; 2-Oxoglutarate; UDP-glucose; D-Glucose 1-phosphate; Glycerone phosphate; Glycerol; UDP-glucuronate; D-Xylose; D-Glucuronate; D-Ribulose 5-phosphate; 2-Dehydro-3-deoxy-D-gluconate; D-Arabinose; D-Xylulose 5-phosphate; L-Arabinose; Glycolaldehyde; D-Ribulose; D-Xylulose; L-Xylulose; D-Galacturonate; Xylitol; 2,5-Dioxopentanoate; Pectate; Ribitol; D-Lyxose; D-Xylonate; L-Ribulose; D-Mannonate; L-Arabitol; D-Tagaturonate; 3-Dehydro-L-gulonate; Pectin; CDP-ribitol; L-Gulonate; D-Altronate; D-Fructuronate; D-Ribitol 5-phosphate; L-Ribulose 5-phosphate; L-Lyxose; D-Arabitol; D-Xylonolactone; Digalacturonate; L-Glyceraldehyde; D-Xylono-1,4-lactone; beta-D-Glucuronoside; L-Xylulose 5-phosphate; 2-Dehydro-3-deoxy-D-xylonate; 5-Dehydro-4-deoxy-D-glucuronate; (4S)-4,6-Dihydroxy-2,5-dioxohexanoate; (4R,5S)-4,5,6-Trihydroxy-2,3-dioxohexanoate; D-Glucuronate 1-phosphate; L-Xylonate; L-Lyxonate; 4-(4-Deoxy-alpha-D-gluc-4-enuronosyl)-D-galacturonate; L-Xylulose 1-phosphate; 3-Dehydro-L-gulonate 6-phosphate; L-Galactonate; 2-Dehydro-3-deoxy-L-galactonate; D-Ribulose 1-phosphate; 4-Deoxy-L-threo-hex-4-enopyranuronate

Modules complete in this genome:
* Glucuronate degradation, glucuronate => pyruvate + glyceraldehyde-3P (M00061)

Related pathways:
* Glycolysis / Gluconeogenesis; Citrate cycle (TCA cycle); Pentose phosphate pathway; Galactose metabolism; Ascorbate and aldarate metabolism; Amino sugar and nucleotide sugar metabolism; Glycerolipid metabolism; Inositol phosphate metabolism; Riboflavin metabolism
